# protein > synthesis > ribosomal protein > eukaryotic > 60S subunit > L8

Organism: Physcomitrium patens
Source: MapMan bin assignment (MapMan 3, cosmoss V1.6)

Genes assigned to this bin (7):
Pp1s37_247V6.1, Pp1s37_247V6.2, Pp1s37_66V6.1, Pp1s582_3V6.1, Pp1s582_5V6.1, Pp1s91_27V6.1, Pp1s91_30V6.1

Identifier: 29.2.1.2.2.8
Parent bin: protein > synthesis > ribosomal protein > eukaryotic > 60S subunit
